2292441.3 (emmamglass/ProbioticsAndWomensHealth): Nitrotoluene degradation
Organism: Paratractidigestivibacter faecalis
3 reactions and 1 gene.
The model file names no subsystems; reactions are grouped by the subsystem or pathway that their identifiers have in BiGG, VMH, KEGG or MetaCyc, so a group may be only a fragment of its pathway.
Identifiers like ahd:AI20_10040 are KEGG genes, often of other species, which seem to stand in for this genome's matching genes.

reaction | equation | compartment | EC | gene rule | PMID
rxn07804 | Trinitrotoluene + 2 NADPH + 2 H+ <-> 4-Hydroxylamino-2,6-dinitrotoluene + H2O + 2 NADP | cytosol | 1.-.-.- | ahd:AI20_10040 | -
rxn07807 | 2 NADH + 2 H+ + Trinitrotoluene <-> H2O + 2 NAD + 4-Hydroxylamino-2,6-dinitrotoluene | cytosol | 1.-.-.- | ahd:AI20_10040 | -
rxn07832 | 2 NADH + 2 H+ + Trinitrotoluene <-> 2-Hydroxylamino-4,6-dinitrotoluene + H2O + 2 NAD | cytosol | 1.-.-.- | ahd:AI20_10040 | -